One subsystem of Gut microbiome atlas model msp_0883, a genome-scale metabolic model of [Clostridium] spiroforme (metagenomic species pangenome msp_0883): 3 reactions.
The model file names no subsystems; reactions are grouped by the subsystem or pathway that their identifiers have in BiGG, VMH, KEGG or MetaCyc, so a group may be only a fragment of its pathway.

reaction | equation | compartment | EC | gene rule | PMID
rxn04285 | 2-Oxoglutarate + dTDP-3-amino-3,6-dideoxy-D-glucose => L-Glutamate + dTDP-3-oxo-6-deoxy-D-glucose | cytosol | 2.6.1.89 | - | -
rxn04288 | 2-Oxoglutarate + dTDP-3-amino-3,4,6-trideoxy-D-glucose => L-Glutamate + dTDP-3-oxo-4,6-dideoxy-D-glucose | cytosol | 2.6.1.- | - | -
dTDP-4-oxo-2,6-dideoxy-D-glucose:NADP+ 3-oxidoreductase | NADPH + H+ + dTDP-3,4-dioxo-2,6-dideoxy-D-glucose <=> NADP + dTDP-4-oxo-2,6-dideoxy-D-glucose | cytosol | 1.1.1.- | - | -

Subsystem: Polyketide sugar unit biosynthesis